Organism: Marchantia polymorpha subsp. ruderalis. Proteins placed by automatic annotation (unreviewed entries).

Member: 3-oxoacyl-[acyl-carrier-protein] reductase (EC 1.1.1.100). Genes: AXG93_1593s1770 (A0A176WM52)
  a (3R)-hydroxyacyl-[ACP] + NADP(+) = a 3-oxoacyl-[ACP] + NADPH + H(+) [RHEA:17397]
Member: very-long-chain 3-oxoacyl-CoA synthase (EC 2.3.1.199). Genes: AXG93_1040s1380 (A0A176VEZ1)
  a very-long-chain acyl-CoA + malonyl-CoA + H(+) = a very-long-chain 3-oxoacyl-CoA + CO2 + CoA [RHEA:32727]
Member: very-long-chain (3R)-3-hydroxyacyl-CoA dehydratase (EC 4.2.1.134). Genes: AXG93_3104s1040 (A0A176WR73), AXG93_93s1380 (A0A176WSB7)
  a very-long-chain (3R)-3-hydroxyacyl-CoA = a very-long-chain (2E)-enoyl-CoA + H2O [RHEA:45812]
Other members. Genes: AXG93_3932s1090 (A0A176VKB0), AXG93_369s1080 (A0A176VSK0)

Pathway: fatty acid biosynthesis (lipid metabolism) in Marchantia polymorpha subsp. ruderalis.
